Pavir.3KG103600 targets (part 7 of 14)
Panicum virgatum, PlantRegMap

Genes with the motif in their promoter, continued:
Pavir.5KG201600, Pavir.5KG202400, Pavir.5KG203600, Pavir.5KG203800, Pavir.5KG204500, Pavir.5KG206300, Pavir.5KG207700, Pavir.5KG207900, Pavir.5KG208200, Pavir.5KG208400, Pavir.5KG208500, Pavir.5KG208800, Pavir.5KG209100, Pavir.5KG209500, Pavir.5KG209900, Pavir.5KG210200, Pavir.5KG210700, Pavir.5KG210900, Pavir.5KG211000, Pavir.5KG211200, Pavir.5KG212200, Pavir.5KG212300, Pavir.5KG213700, Pavir.5KG213800, Pavir.5KG214100,
Pavir.5KG214400, Pavir.5KG215100, Pavir.5KG215400, Pavir.5KG216100, Pavir.5KG217100, Pavir.5KG217200, Pavir.5KG217400, Pavir.5KG218400, Pavir.5KG219200, Pavir.5KG219500, Pavir.5KG219800, Pavir.5KG220600, Pavir.5KG221200, Pavir.5KG221500, Pavir.5KG222100, Pavir.5KG222300, Pavir.5KG223500, Pavir.5KG223700, Pavir.5KG223800, Pavir.5KG224800, Pavir.5KG225300, Pavir.5KG226000, Pavir.5KG226300, Pavir.5KG226500, Pavir.5KG227200,
Pavir.5KG227300, Pavir.5KG227500, Pavir.5KG228000, Pavir.5KG228300, Pavir.5KG228400, Pavir.5KG228500, Pavir.5KG228900, Pavir.5KG230000, Pavir.5KG230300, Pavir.5KG230500, Pavir.5KG230600, Pavir.5KG230800, Pavir.5KG231300, Pavir.5KG232000, Pavir.5KG232300, Pavir.5KG232400, Pavir.5KG232600, Pavir.5KG233300, Pavir.5KG233900, Pavir.5KG234700, Pavir.5KG234900, Pavir.5KG235100, Pavir.5KG235300, Pavir.5KG235400, Pavir.5KG235500,
Pavir.5KG235600, Pavir.5KG235700, Pavir.5KG236000, Pavir.5KG236400, Pavir.5KG237200, Pavir.5KG237700, Pavir.5KG238500, Pavir.5KG238700, Pavir.5KG238900, Pavir.5KG239000, Pavir.5KG239100, Pavir.5KG239600, Pavir.5KG240500, Pavir.5KG240700, Pavir.5KG241800, Pavir.5KG242100, Pavir.5KG242600, Pavir.5KG243900, Pavir.5KG244200, Pavir.5KG244300, Pavir.5KG244800, Pavir.5KG245500, Pavir.5KG246500, Pavir.5KG247600, Pavir.5KG247700,
Pavir.5KG248600, Pavir.5KG248700, Pavir.5KG248900, Pavir.5KG249600, Pavir.5KG249800, Pavir.5KG250200, Pavir.5KG250600, Pavir.5KG251100, Pavir.5KG251400, Pavir.5KG251900, Pavir.5KG252400, Pavir.5KG252700, Pavir.5KG252900, Pavir.5KG253200, Pavir.5KG253300, Pavir.5KG253400, Pavir.5KG254100, Pavir.5KG254600, Pavir.5KG254700, Pavir.5KG255100, Pavir.5KG255300, Pavir.5KG255600, Pavir.5KG255900, Pavir.5KG256200, Pavir.5KG256500,
Pavir.5KG257700, Pavir.5KG258000, Pavir.5KG258800, Pavir.5KG259400, Pavir.5KG259700, Pavir.5KG259900, Pavir.5KG260000, Pavir.5KG260300, Pavir.5KG261000, Pavir.5KG261200, Pavir.5KG261300, Pavir.5KG261900, Pavir.5KG262300, Pavir.5KG262900, Pavir.5KG263300, Pavir.5KG263400, Pavir.5KG264000, Pavir.5KG264500, Pavir.5KG264900, Pavir.5KG265100, Pavir.5KG265600, Pavir.5KG265700, Pavir.5KG266000, Pavir.5KG266300, Pavir.5KG266500,
Pavir.5KG266600, Pavir.5KG266800, Pavir.5KG267700, Pavir.5KG268800, Pavir.5KG270200, Pavir.5KG270900, Pavir.5KG271700, Pavir.5KG271800, Pavir.5KG272400, Pavir.5KG273200, Pavir.5KG273300, Pavir.5KG274200, Pavir.5KG274300, Pavir.5KG274400, Pavir.5KG275000, Pavir.5KG275100, Pavir.5KG276100, Pavir.5KG276200, Pavir.5KG276500, Pavir.5KG276800, Pavir.5KG276900, Pavir.5KG277100, Pavir.5KG277600, Pavir.5KG278600, Pavir.5KG278700,
Pavir.5KG279000, Pavir.5KG279100, Pavir.5KG279200, Pavir.5KG279300, Pavir.5KG280000, Pavir.5KG281000, Pavir.5KG281100, Pavir.5KG282100, Pavir.5KG283100, Pavir.5KG283200, Pavir.5KG283700, Pavir.5KG284000, Pavir.5KG284100, Pavir.5KG284200, Pavir.5KG284300, Pavir.5KG284500, Pavir.5KG285100, Pavir.5KG285400, Pavir.5KG285800, Pavir.5KG286000, Pavir.5KG287700, Pavir.5KG287900, Pavir.5KG288100, Pavir.5KG289600, Pavir.5KG291000,
Pavir.5KG291200, Pavir.5KG291400, Pavir.5KG291600, Pavir.5KG293000, Pavir.5KG293700, Pavir.5KG294300, Pavir.5KG294400, Pavir.5KG294500, Pavir.5KG294900, Pavir.5KG295200, Pavir.5KG295500, Pavir.5KG296100, Pavir.5KG296400, Pavir.5KG298100, Pavir.5KG298200, Pavir.5KG298500, Pavir.5KG298600, Pavir.5KG299200, Pavir.5KG300000, Pavir.5KG301100, Pavir.5KG301200, Pavir.5KG302200, Pavir.5KG302800, Pavir.5KG303300, Pavir.5KG303700,
Pavir.5KG304500, Pavir.5KG304600, Pavir.5KG304700, Pavir.5KG304800, Pavir.5KG304900, Pavir.5KG305300, Pavir.5KG305700, Pavir.5KG305900, Pavir.5KG306300, Pavir.5KG306400, Pavir.5KG308400, Pavir.5KG308900, Pavir.5KG309000, Pavir.5KG309200, Pavir.5KG310500, Pavir.5KG311100, Pavir.5KG311300, Pavir.5KG311400, Pavir.5KG312000, Pavir.5KG312600, Pavir.5KG312700, Pavir.5KG313000, Pavir.5KG313100, Pavir.5KG313900, Pavir.5KG314600,
Pavir.5KG316400, Pavir.5KG316500, Pavir.5KG316600, Pavir.5KG316700, Pavir.5KG316900, Pavir.5KG317200, Pavir.5KG317700, Pavir.5KG317900, Pavir.5KG318100, Pavir.5KG318300, Pavir.5KG318400, Pavir.5KG318700, Pavir.5KG318900, Pavir.5KG319000, Pavir.5KG319200, Pavir.5KG319600, Pavir.5KG319700, Pavir.5KG319800, Pavir.5KG320100, Pavir.5KG320500, Pavir.5KG320700, Pavir.5KG320900, Pavir.5KG321200, Pavir.5KG322000, Pavir.5KG322400,
Pavir.5KG322600, Pavir.5KG323600, Pavir.5KG323700, Pavir.5KG325000, Pavir.5KG325100, Pavir.5KG325300, Pavir.5KG325600, Pavir.5KG326400, Pavir.5KG327400, Pavir.5KG327500, Pavir.5KG328000, Pavir.5KG328300, Pavir.5KG328700, Pavir.5KG329000, Pavir.5KG329700, Pavir.5KG329900, Pavir.5KG330200, Pavir.5KG330500, Pavir.5KG331400, Pavir.5KG331600, Pavir.5KG331700, Pavir.5KG332000, Pavir.5KG333000, Pavir.5KG333200, Pavir.5KG333900,
Pavir.5KG334700, Pavir.5KG335000, Pavir.5KG335200, Pavir.5KG335300, Pavir.5KG335500, Pavir.5KG336900, Pavir.5KG337300, Pavir.5KG338100, Pavir.5KG338300, Pavir.5KG338900, Pavir.5KG339000, Pavir.5KG339100, Pavir.5KG339200, Pavir.5KG339300, Pavir.5KG339600, Pavir.5KG339700, Pavir.5KG340600, Pavir.5KG342400, Pavir.5KG342900, Pavir.5KG343800, Pavir.5KG343900, Pavir.5KG344100, Pavir.5KG344600, Pavir.5KG346100, Pavir.5KG346300,
Pavir.5KG347000, Pavir.5KG347100, Pavir.5KG347200, Pavir.5KG348000, Pavir.5KG348600, Pavir.5KG349400, Pavir.5KG350900, Pavir.5KG351500, Pavir.5KG352200, Pavir.5KG352400, Pavir.5KG352600, Pavir.5KG353600, Pavir.5KG353900, Pavir.5KG354600, Pavir.5KG355200, Pavir.5KG355500, Pavir.5KG355800, Pavir.5KG356300, Pavir.5KG356400, Pavir.5KG356500, Pavir.5KG358300, Pavir.5KG358600, Pavir.5KG358700, Pavir.5KG359000, Pavir.5KG359200,
Pavir.5KG359400, Pavir.5KG359500, Pavir.5KG359700, Pavir.5KG359900, Pavir.5KG360000, Pavir.5KG360500, Pavir.5KG360700, Pavir.5KG360900, Pavir.5KG361300, Pavir.5KG361500, Pavir.5KG361600, Pavir.5KG362400, Pavir.5KG362600, Pavir.5KG362700, Pavir.5KG363900, Pavir.5KG364000, Pavir.5KG364100, Pavir.5KG364500, Pavir.5KG364800, Pavir.5KG365300, Pavir.5KG365400, Pavir.5KG366000, Pavir.5KG366100, Pavir.5KG366300, Pavir.5KG367000,
Pavir.5KG367400, Pavir.5KG367700, Pavir.5KG368000, Pavir.5KG368700, Pavir.5KG369500, Pavir.5KG370100, Pavir.5KG370300, Pavir.5KG371100, Pavir.5KG371900, Pavir.5KG372000, Pavir.5KG372100, Pavir.5KG372400, Pavir.5KG373000, Pavir.5KG373600, Pavir.5KG373700, Pavir.5KG374300, Pavir.5KG375000, Pavir.5KG375700, Pavir.5KG376800, Pavir.5KG377300, Pavir.5KG378200, Pavir.5KG378300, Pavir.5KG378500, Pavir.5KG379100, Pavir.5KG380100,
Pavir.5KG380300, Pavir.5KG380800, Pavir.5KG381500, Pavir.5KG382100, Pavir.5KG382300, Pavir.5KG382400, Pavir.5KG382800, Pavir.5KG383100, Pavir.5KG383200, Pavir.5KG383400, Pavir.5KG383800, Pavir.5KG384000, Pavir.5KG384200, Pavir.5KG384900, Pavir.5KG385000, Pavir.5KG385200, Pavir.5KG385300, Pavir.5KG385400, Pavir.5KG385500, Pavir.5KG386000, Pavir.5KG386100, Pavir.5KG386900, Pavir.5KG387200, Pavir.5KG387300, Pavir.5KG387400,
Pavir.5KG387700, Pavir.5KG387800, Pavir.5KG388500, Pavir.5KG389100, Pavir.5KG389200, Pavir.5KG389300, Pavir.5KG390000, Pavir.5KG390300, Pavir.5KG391200, Pavir.5KG391800, Pavir.5KG393800, Pavir.5KG394200, Pavir.5KG396000, Pavir.5KG396900, Pavir.5KG397000, Pavir.5KG397200, Pavir.5KG397400, Pavir.5KG398200, Pavir.5KG398700, Pavir.5KG398800, Pavir.5KG399200, Pavir.5KG399700, Pavir.5KG399800, Pavir.5KG399900, Pavir.5KG400300,
Pavir.5KG400500, Pavir.5KG400600, Pavir.5KG401200, Pavir.5KG401600, Pavir.5KG401700, Pavir.5KG402100, Pavir.5KG402800, Pavir.5KG403200, Pavir.5KG403500, Pavir.5KG403900, Pavir.5KG404900, Pavir.5KG405000, Pavir.5KG405200, Pavir.5KG405300, Pavir.5KG406200, Pavir.5KG406300, Pavir.5KG406400, Pavir.5KG406600, Pavir.5KG407300, Pavir.5KG407500, Pavir.5KG407800, Pavir.5KG408200, Pavir.5KG408300, Pavir.5KG409200, Pavir.5KG409300,
Pavir.5KG409600, Pavir.5KG410000, Pavir.5KG410200, Pavir.5KG411000, Pavir.5KG412500, Pavir.5KG413200, Pavir.5KG413600, Pavir.5KG413800, Pavir.5KG414400, Pavir.5KG414500, Pavir.5KG415100, Pavir.5KG415700, Pavir.5KG416100, Pavir.5KG416300, Pavir.5KG416900, Pavir.5KG419100, Pavir.5KG419200, Pavir.5KG419400, Pavir.5KG419800, Pavir.5KG421400, Pavir.5KG421900, Pavir.5KG422800, Pavir.5KG422900, Pavir.5KG423300, Pavir.5KG423700,
Pavir.5KG424300, Pavir.5KG425500, Pavir.5KG425800, Pavir.5KG425900, Pavir.5KG427500, Pavir.5KG427700, Pavir.5KG427900, Pavir.5KG429200, Pavir.5KG430000, Pavir.5KG430100, Pavir.5KG431000, Pavir.5KG432000, Pavir.5KG432200, Pavir.5KG432300, Pavir.5KG432400, Pavir.5KG432900, Pavir.5KG433800, Pavir.5KG434000, Pavir.5KG434300, Pavir.5KG434900, Pavir.5KG435100, Pavir.5KG436500, Pavir.5KG436800, Pavir.5KG437200, Pavir.5KG437300,
Pavir.5KG437400, Pavir.5KG437600, Pavir.5KG439100, Pavir.5KG439800, Pavir.5KG439900, Pavir.5KG440700, Pavir.5KG441000, Pavir.5KG441200, Pavir.5KG441300, Pavir.5KG441600, Pavir.5KG441900, Pavir.5KG442000, Pavir.5KG442300, Pavir.5KG442400, Pavir.5KG442500, Pavir.5KG442600, Pavir.5KG443000, Pavir.5KG443100, Pavir.5KG443200, Pavir.5KG443800, Pavir.5KG443900, Pavir.5KG445100, Pavir.5KG445500, Pavir.5KG446600, Pavir.5KG446700,
Pavir.5KG446900, Pavir.5KG447000, Pavir.5KG447600, Pavir.5KG448000, Pavir.5KG448300, Pavir.5KG448500, Pavir.5KG449400, Pavir.5KG449800, Pavir.5KG450400, Pavir.5KG450600, Pavir.5KG450900, Pavir.5KG451200, Pavir.5KG451300, Pavir.5KG451800, Pavir.5KG452200, Pavir.5KG452700, Pavir.5KG453000, Pavir.5KG453200, Pavir.5KG453300, Pavir.5KG453400, Pavir.5KG453800, Pavir.5KG454000, Pavir.5KG454200, Pavir.5KG455100, Pavir.5KG455700,
Pavir.5KG456100, Pavir.5KG456200, Pavir.5KG456300, Pavir.5KG456900, Pavir.5KG457100, Pavir.5KG457200, Pavir.5KG457400, Pavir.5KG457500, Pavir.5KG457600, Pavir.5KG457800, Pavir.5KG457900, Pavir.5KG458500, Pavir.5KG458700, Pavir.5KG458800, Pavir.5KG459200, Pavir.5KG459500, Pavir.5KG460400, Pavir.5KG460700, Pavir.5KG461200, Pavir.5KG461600, Pavir.5KG462200, Pavir.5KG462900, Pavir.5KG463000, Pavir.5KG463100, Pavir.5KG463600,
Pavir.5KG463900, Pavir.5KG464300, Pavir.5KG465100, Pavir.5KG465200, Pavir.5KG465800, Pavir.5KG466000, Pavir.5KG466200, Pavir.5KG467000, Pavir.5KG467700, Pavir.5KG468000, Pavir.5KG468100, Pavir.5KG468300, Pavir.5KG469100, Pavir.5KG469600, Pavir.5KG470000, Pavir.5KG471300, Pavir.5KG471600, Pavir.5KG472600, Pavir.5KG472800, Pavir.5KG473100, Pavir.5KG473500, Pavir.5KG473600, Pavir.5KG474000, Pavir.5KG474200, Pavir.5KG474400,
Pavir.5KG474800, Pavir.5KG475900, Pavir.5KG476000, Pavir.5KG476200, Pavir.5KG476500, Pavir.5KG476900, Pavir.5KG477000, Pavir.5KG477200, Pavir.5KG477300, Pavir.5KG477900, Pavir.5KG478100, Pavir.5KG478300, Pavir.5KG479000, Pavir.5KG479600, Pavir.5KG481200, Pavir.5KG481300, Pavir.5KG481900, Pavir.5KG482300, Pavir.5KG482500, Pavir.5KG482700, Pavir.5KG482900, Pavir.5KG483300, Pavir.5KG483400, Pavir.5KG483500, Pavir.5KG483600,
Pavir.5KG483900, Pavir.5KG484100, Pavir.5KG484200, Pavir.5KG484900, Pavir.5KG485100, Pavir.5KG485800, Pavir.5KG485900, Pavir.5KG486100, Pavir.5KG486600, Pavir.5KG486900, Pavir.5KG487200, Pavir.5KG487500, Pavir.5KG487900, Pavir.5KG488000, Pavir.5KG488100, Pavir.5KG488500, Pavir.5KG490500, Pavir.5KG491500, Pavir.5KG492300, Pavir.5KG492900, Pavir.5KG493000, Pavir.5KG493500, Pavir.5KG494900, Pavir.5KG495000, Pavir.5KG495400,
Pavir.5KG495500, Pavir.5KG495700, Pavir.5KG495900, Pavir.5KG496100, Pavir.5KG496700, Pavir.5KG497800, Pavir.5KG498000, Pavir.5KG498900, Pavir.5KG499500, Pavir.5KG500700, Pavir.5KG500800, Pavir.5KG501300, Pavir.5KG501900, Pavir.5KG502200, Pavir.5KG502700, Pavir.5KG502800, Pavir.5KG503600, Pavir.5KG503700, Pavir.5KG503800, Pavir.5KG504300, Pavir.5KG504400, Pavir.5KG504500, Pavir.5KG505500, Pavir.5KG506300, Pavir.5KG506400,
Pavir.5KG507600, Pavir.5KG508400, Pavir.5KG509600, Pavir.5KG509700, Pavir.5KG510400, Pavir.5KG512200, Pavir.5KG513900, Pavir.5KG514500, Pavir.5KG514700, Pavir.5KG514800, Pavir.5KG514900, Pavir.5KG515600, Pavir.5KG515900, Pavir.5KG517000, Pavir.5KG517700, Pavir.5KG518200, Pavir.5KG520100, Pavir.5KG524000, Pavir.5KG524400, Pavir.5KG525100, Pavir.5KG525600, Pavir.5KG525700, Pavir.5KG526100, Pavir.5KG526600, Pavir.5KG527000,
Pavir.5KG527300, Pavir.5KG529300, Pavir.5KG529600, Pavir.5KG529800, Pavir.5KG530300, Pavir.5KG530400, Pavir.5KG530600, Pavir.5KG530900, Pavir.5KG531000, Pavir.5KG531700, Pavir.5KG532500, Pavir.5KG532700, Pavir.5KG533600, Pavir.5KG534300, Pavir.5KG535000, Pavir.5KG535300, Pavir.5KG535600, Pavir.5KG535700, Pavir.5KG535900, Pavir.5KG536300, Pavir.5KG536500, Pavir.5KG536900, Pavir.5KG537100, Pavir.5KG537400, Pavir.5KG538100,
Pavir.5KG538200, Pavir.5KG539100, Pavir.5KG539200, Pavir.5KG539300, Pavir.5KG539700, Pavir.5KG540000, Pavir.5KG540200, Pavir.5KG541100, Pavir.5KG541900, Pavir.5KG542200, Pavir.5KG542300, Pavir.5KG542800, Pavir.5KG543500, Pavir.5KG544000, Pavir.5KG544100, Pavir.5KG544900, Pavir.5KG545000, Pavir.5KG545100, Pavir.5KG545200, Pavir.5KG545500, Pavir.5KG545800, Pavir.5KG545900, Pavir.5KG546600, Pavir.5KG546800, Pavir.5KG546900,
Pavir.5KG547000, Pavir.5KG548100, Pavir.5KG549000, Pavir.5KG549200, Pavir.5KG549300, Pavir.5KG550400, Pavir.5KG552300, Pavir.5KG552700, Pavir.5KG553000, Pavir.5KG554200, Pavir.5KG554300, Pavir.5KG555400, Pavir.5KG556200, Pavir.5KG556300, Pavir.5KG557300, Pavir.5KG558000, Pavir.5KG558300, Pavir.5KG558700, Pavir.5KG558900, Pavir.5KG559000, Pavir.5KG560800, Pavir.5KG560900, Pavir.5KG561100, Pavir.5KG561200, Pavir.5KG561900,
Pavir.5KG562000, Pavir.5KG562500, Pavir.5KG562600, Pavir.5KG562700, Pavir.5KG563100, Pavir.5KG563200, Pavir.5KG563500, Pavir.5KG565100, Pavir.5KG565200, Pavir.5KG565300, Pavir.5KG565800, Pavir.5KG566100, Pavir.5KG567400, Pavir.5KG568200, Pavir.5KG568300, Pavir.5KG568600, Pavir.5KG568800, Pavir.5KG569000, Pavir.5KG569300, Pavir.5KG569600, Pavir.5KG570500, Pavir.5KG570700, Pavir.5KG571100, Pavir.5KG571200, Pavir.5KG572700,
Pavir.5KG572900, Pavir.5KG573800, Pavir.5KG574100, Pavir.5KG574600, Pavir.5KG574700, Pavir.5KG574900, Pavir.5KG575200, Pavir.5KG576500, Pavir.5KG576700, Pavir.5KG576800, Pavir.5KG577600, Pavir.5KG577800, Pavir.5KG578400, Pavir.5KG578700, Pavir.5KG579000, Pavir.5KG579200, Pavir.5KG579500, Pavir.5KG579900, Pavir.5KG580600, Pavir.5KG580700, Pavir.5KG581100, Pavir.5KG581400, Pavir.5KG583500, Pavir.5KG584900, Pavir.5KG585100,
Pavir.5KG585500, Pavir.5KG586500, Pavir.5KG587100, Pavir.5KG587300, Pavir.5KG587500, Pavir.5KG588000, Pavir.5KG589500, Pavir.5KG590100, Pavir.5KG590500, Pavir.5KG591100, Pavir.5KG591300, Pavir.5KG591900, Pavir.5KG592000, Pavir.5KG592400, Pavir.5KG592800, Pavir.5KG593100, Pavir.5KG593500, Pavir.5KG593900, Pavir.5KG594600, Pavir.5KG594900, Pavir.5KG595600, Pavir.5KG596000, Pavir.5KG596300, Pavir.5KG596400, Pavir.5KG597000,
Pavir.5KG597100, Pavir.5KG597600, Pavir.5KG598100, Pavir.5KG598200, Pavir.5KG598800, Pavir.5KG599000, Pavir.5KG599200, Pavir.5KG600300, Pavir.5KG600900, Pavir.5KG601500, Pavir.5KG601900, Pavir.5KG603100, Pavir.5KG603200, Pavir.5KG603300, Pavir.5KG604100, Pavir.5KG604200, Pavir.5KG604400, Pavir.5KG604500, Pavir.5KG605200, Pavir.5KG605800, Pavir.5KG606000, Pavir.5KG609000, Pavir.5KG609200, Pavir.5KG609400, Pavir.5KG609500,
Pavir.5KG610500, Pavir.5KG611800, Pavir.5KG612000, Pavir.5KG612300, Pavir.5KG613000, Pavir.5KG613500, Pavir.5KG614300, Pavir.5KG614400, Pavir.5KG614700, Pavir.5KG615200, Pavir.5KG615600, Pavir.5KG616100, Pavir.5KG616500, Pavir.5KG617000, Pavir.5KG617900, Pavir.5KG618100, Pavir.5KG619800, Pavir.5KG620300, Pavir.5KG620600, Pavir.5KG621900, Pavir.5KG622800, Pavir.5KG623400, Pavir.5KG623500, Pavir.5KG623700, Pavir.5KG624300,
Pavir.5KG624500, Pavir.5KG624700, Pavir.5KG625000, Pavir.5KG625200, Pavir.5KG625300, Pavir.5KG625600, Pavir.5KG626600, Pavir.5KG626700, Pavir.5KG627100, Pavir.5KG628300, Pavir.5KG628400, Pavir.5KG629800, Pavir.5KG630400, Pavir.5KG630500, Pavir.5KG630800, Pavir.5KG631200, Pavir.5KG631700, Pavir.5KG632300, Pavir.5KG634700, Pavir.5KG635000, Pavir.5KG635500, Pavir.5KG635800, Pavir.5KG636400, Pavir.5KG637200, Pavir.5KG637300,
Pavir.5KG637500, Pavir.5KG637900, Pavir.5KG639700, Pavir.5KG640200, Pavir.5KG640800, Pavir.5KG640900, Pavir.5KG641300, Pavir.5KG641900, Pavir.5KG642300, Pavir.5KG642600, Pavir.5KG642700, Pavir.5KG643200, Pavir.5KG643500, Pavir.5KG643900, Pavir.5KG644000, Pavir.5KG645000, Pavir.5KG645100, Pavir.5KG645500, Pavir.5KG646500, Pavir.5KG646600, Pavir.5KG646800, Pavir.5KG647000, Pavir.5KG647200, Pavir.5KG647300, Pavir.5KG647500,
Pavir.5KG648600, Pavir.5KG648800, Pavir.5KG649100, Pavir.5KG649500, Pavir.5KG649800, Pavir.5KG650800, Pavir.5KG651000, Pavir.5KG651300, Pavir.5KG651600, Pavir.5KG651700, Pavir.5KG652200, Pavir.5KG653300, Pavir.5KG653400, Pavir.5KG653500, Pavir.5KG654200, Pavir.5KG654400, Pavir.5KG654500, Pavir.5KG654600, Pavir.5KG654800, Pavir.5KG654900, Pavir.5KG656200, Pavir.5KG656300, Pavir.5KG656600, Pavir.5KG657500, Pavir.5KG658000,
Pavir.5KG659400, Pavir.5KG659600, Pavir.5KG659700, Pavir.5KG659800, Pavir.5KG659900, Pavir.5KG660000, Pavir.5KG660100, Pavir.5KG660400, Pavir.5KG660500, Pavir.5KG661800, Pavir.5KG661900, Pavir.5KG663100, Pavir.5KG663900, Pavir.5KG664100, Pavir.5KG664200, Pavir.5KG664300, Pavir.5KG664600, Pavir.5KG665000, Pavir.5KG665100, Pavir.5KG665400, Pavir.5KG665900, Pavir.5KG666100, Pavir.5KG666300, Pavir.5KG666400, Pavir.5KG666700,
Pavir.5KG667500, Pavir.5KG667600, Pavir.5KG668500, Pavir.5KG668800, Pavir.5KG668900, Pavir.5KG669000, Pavir.5KG669100, Pavir.5KG669300, Pavir.5KG669900, Pavir.5KG670100, Pavir.5KG670400, Pavir.5KG670900, Pavir.5KG671300, Pavir.5KG672600, Pavir.5KG672900, Pavir.5KG673100, Pavir.5KG673200, Pavir.5KG673500, Pavir.5KG673600, Pavir.5KG674200, Pavir.5KG675000, Pavir.5KG675900, Pavir.5KG676000, Pavir.5KG676100, Pavir.5KG676400,
Pavir.5KG676500, Pavir.5KG676600, Pavir.5KG676900, Pavir.5KG677400, Pavir.5KG677900, Pavir.5KG678100, Pavir.5KG678200, Pavir.5KG678400, Pavir.5KG678900, Pavir.5KG679000, Pavir.5KG679300, Pavir.5KG680900, Pavir.5KG681100, Pavir.5KG681700, Pavir.5KG682000, Pavir.5KG682500, Pavir.5KG682700, Pavir.5KG682900, Pavir.5KG683000, Pavir.5KG683700, Pavir.5KG683900, Pavir.5KG684000, Pavir.5KG684700, Pavir.5KG685400, Pavir.5KG685700,
Pavir.5KG686600, Pavir.5KG686700, Pavir.5KG687400, Pavir.5KG687800, Pavir.5KG688400, Pavir.5KG689200, Pavir.5KG690100, Pavir.5KG690200, Pavir.5KG690600, Pavir.5KG691400, Pavir.5KG691500, Pavir.5KG692300, Pavir.5KG693500, Pavir.5KG694700, Pavir.5KG694900, Pavir.5KG695100, Pavir.5KG695200, Pavir.5KG695300, Pavir.5KG695500, Pavir.5KG695600, Pavir.5KG695800, Pavir.5KG696800, Pavir.5KG697000, Pavir.5KG697100, Pavir.5KG697200,
Pavir.5KG697300, Pavir.5KG698200, Pavir.5KG699000, Pavir.5KG699400, Pavir.5KG699800, Pavir.5KG700000, Pavir.5KG700100, Pavir.5KG700800, Pavir.5KG700900, Pavir.5KG701700, Pavir.5KG703700, Pavir.5KG704000, Pavir.5KG704500, Pavir.5KG705000, Pavir.5KG706700, Pavir.5KG706800, Pavir.5KG707200, Pavir.5KG708000, Pavir.5KG708400, Pavir.5KG709000, Pavir.5KG709600, Pavir.5KG709900, Pavir.5KG710500, Pavir.5KG712100, Pavir.5KG712200,
Pavir.5KG712400, Pavir.5KG714200, Pavir.5KG715100, Pavir.5KG716000, Pavir.5KG716800, Pavir.5KG717700, Pavir.5KG717800, Pavir.5KG717900, Pavir.5KG718000, Pavir.5KG721000, Pavir.5KG721100, Pavir.5KG721400, Pavir.5KG721700, Pavir.5KG721800, Pavir.5KG722800, Pavir.5KG722900, Pavir.5KG723600, Pavir.5KG724900, Pavir.5KG725200, Pavir.5KG725400, Pavir.5KG725600, Pavir.5KG727200, Pavir.5KG727500, Pavir.5KG728800, Pavir.5KG728900,
Pavir.5KG731100, Pavir.5KG731200, Pavir.5KG731300, Pavir.5KG731800, Pavir.5KG732400, Pavir.5KG734500, Pavir.5KG734900, Pavir.5KG735100, Pavir.5KG735300, Pavir.5KG735400, Pavir.5KG735600, Pavir.5KG736500, Pavir.5KG736800, Pavir.5KG736900, Pavir.5KG737000, Pavir.5KG737500, Pavir.5KG739500, Pavir.5KG739900, Pavir.5KG740000, Pavir.5KG740200, Pavir.5KG740300, Pavir.5KG740600, Pavir.5KG740800, Pavir.5KG741000, Pavir.5KG742100,
Pavir.5KG742300, Pavir.5KG742600, Pavir.5KG743700, Pavir.5KG743900, Pavir.5KG744500, Pavir.5KG745600, Pavir.5KG745700, Pavir.5KG745900, Pavir.5KG746600, Pavir.5KG746900, Pavir.5KG747200, Pavir.5KG747400, Pavir.5KG747600, Pavir.5KG748100, Pavir.5KG748200, Pavir.5KG748400, Pavir.5KG748600, Pavir.5KG748800, Pavir.5KG748900, Pavir.5KG749200, Pavir.5KG749300, Pavir.5KG749400, Pavir.5KG750300, Pavir.5KG750700, Pavir.5KG751100,
Pavir.5KG751300, Pavir.5KG751600, Pavir.5KG751700, Pavir.5KG751800, Pavir.5KG752300, Pavir.5KG752400, Pavir.5KG752700, Pavir.5KG753000, Pavir.5KG753200, Pavir.5KG753300, Pavir.5KG753400, Pavir.5KG753700, Pavir.5KG754200, Pavir.5KG754300, Pavir.5KG754600, Pavir.5KG755000, Pavir.5KG755100, Pavir.5KG756500, Pavir.5KG757300, Pavir.5KG757600, Pavir.5KG758100, Pavir.5KG758200, Pavir.5KG758600, Pavir.5KG761000, Pavir.5KG761300,
Pavir.5KG761900, Pavir.5KG762300, Pavir.5KG762500, Pavir.5KG762700, Pavir.5KG762800, Pavir.5KG762900, Pavir.5KG763100, Pavir.5KG763900, Pavir.5KG764500, Pavir.5KG764600, Pavir.5KG765000, Pavir.5KG765900, Pavir.5KG766000, Pavir.5KG766300, Pavir.5KG766500, Pavir.5KG766900, Pavir.5KG767200, Pavir.5KG767500, Pavir.5KG768200, Pavir.5KG769800, Pavir.5KG769900, Pavir.5KG770400, Pavir.5KG771500, Pavir.5KG771600, Pavir.5KG771900,
Pavir.5KG772000, Pavir.5KG772100, Pavir.5KG772400, Pavir.5KG772500, Pavir.5KG773400, Pavir.5KG773600, Pavir.5KG774200, Pavir.5KG774300, Pavir.5KG774500, Pavir.5KG774600, Pavir.5KG775100, Pavir.5KG775200, Pavir.5KG775500, Pavir.5KG775600, Pavir.5KG775800, Pavir.5KG775900, Pavir.5KG776500, Pavir.5KG776700, Pavir.5KG776800, Pavir.5KG777000, Pavir.5KG777100, Pavir.5KG777200, Pavir.5KG777400, Pavir.5KG777700, Pavir.5KG778300,
Pavir.5KG778500, Pavir.5KG778700, Pavir.5KG779200, Pavir.5KG779500, Pavir.5KG780200, Pavir.5KG780500, Pavir.5KG781100, Pavir.5KG781900, Pavir.5NG000800, Pavir.5NG001200, Pavir.5NG002000, Pavir.5NG002100, Pavir.5NG002700, Pavir.5NG003300, Pavir.5NG003800, Pavir.5NG004600, Pavir.5NG004700, Pavir.5NG004800, Pavir.5NG005300, Pavir.5NG005400, Pavir.5NG005700, Pavir.5NG005800, Pavir.5NG005900, Pavir.5NG006200, Pavir.5NG006800,
Pavir.5NG007300, Pavir.5NG007400, Pavir.5NG007600, Pavir.5NG007800, Pavir.5NG007900, Pavir.5NG008500, Pavir.5NG008600, Pavir.5NG008700, Pavir.5NG009100, Pavir.5NG009400, Pavir.5NG009500, Pavir.5NG009600, Pavir.5NG009800, Pavir.5NG010000, Pavir.5NG010100, Pavir.5NG010500, Pavir.5NG010600, Pavir.5NG011000, Pavir.5NG011400, Pavir.5NG012200, Pavir.5NG012500, Pavir.5NG013400, Pavir.5NG013500, Pavir.5NG013800, Pavir.5NG013900,
Pavir.5NG014400, Pavir.5NG014600, Pavir.5NG015000, Pavir.5NG015200, Pavir.5NG015300, Pavir.5NG015400, Pavir.5NG015700, Pavir.5NG015900, Pavir.5NG017800, Pavir.5NG018100, Pavir.5NG019200, Pavir.5NG019900, Pavir.5NG020500, Pavir.5NG020600, Pavir.5NG020700, Pavir.5NG020800, Pavir.5NG021400, Pavir.5NG021900, Pavir.5NG022100, Pavir.5NG022800, Pavir.5NG022900, Pavir.5NG023000, Pavir.5NG023300, Pavir.5NG025000, Pavir.5NG025300,
Pavir.5NG025500, Pavir.5NG025600, Pavir.5NG025900, Pavir.5NG026400, Pavir.5NG027400, Pavir.5NG027500, Pavir.5NG027600, Pavir.5NG028100, Pavir.5NG028300, Pavir.5NG028900, Pavir.5NG029600, Pavir.5NG029800, Pavir.5NG029900, Pavir.5NG030600, Pavir.5NG031000, Pavir.5NG031300, Pavir.5NG032100, Pavir.5NG032500, Pavir.5NG032800, Pavir.5NG032900, Pavir.5NG033200, Pavir.5NG033600, Pavir.5NG034200, Pavir.5NG034400, Pavir.5NG034500,
Pavir.5NG035800, Pavir.5NG036300, Pavir.5NG036600, Pavir.5NG037300, Pavir.5NG037700, Pavir.5NG038200, Pavir.5NG038800, Pavir.5NG039000, Pavir.5NG039200, Pavir.5NG039300, Pavir.5NG039500, Pavir.5NG039900, Pavir.5NG040500, Pavir.5NG041100, Pavir.5NG041500, Pavir.5NG041700, Pavir.5NG042100, Pavir.5NG042300, Pavir.5NG042700, Pavir.5NG042800, Pavir.5NG043400, Pavir.5NG044100, Pavir.5NG044200, Pavir.5NG044500, Pavir.5NG044800,
Pavir.5NG046500, Pavir.5NG046800, Pavir.5NG047000, Pavir.5NG047200, Pavir.5NG047500, Pavir.5NG047800, Pavir.5NG047900, Pavir.5NG048000, Pavir.5NG049200, Pavir.5NG049300, Pavir.5NG050300, Pavir.5NG050600, Pavir.5NG051000, Pavir.5NG051100, Pavir.5NG051400, Pavir.5NG052100, Pavir.5NG052300, Pavir.5NG052400, Pavir.5NG052600, Pavir.5NG052900, Pavir.5NG054600, Pavir.5NG055000, Pavir.5NG055600, Pavir.5NG056000, Pavir.5NG056300,
Pavir.5NG057800, Pavir.5NG058100, Pavir.5NG058200, Pavir.5NG058400, Pavir.5NG059500, Pavir.5NG060400, Pavir.5NG061100, Pavir.5NG061500, Pavir.5NG063200, Pavir.5NG063300, Pavir.5NG063400, Pavir.5NG063900, Pavir.5NG064900, Pavir.5NG065600, Pavir.5NG065900, Pavir.5NG066000, Pavir.5NG066300, Pavir.5NG066400, Pavir.5NG067100, Pavir.5NG067200, Pavir.5NG068000, Pavir.5NG068400, Pavir.5NG069300, Pavir.5NG069700, Pavir.5NG069800,
Pavir.5NG070000, Pavir.5NG070200, Pavir.5NG070300, Pavir.5NG071100, Pavir.5NG071900, Pavir.5NG072000, Pavir.5NG072500, Pavir.5NG073200, Pavir.5NG073700, Pavir.5NG073800, Pavir.5NG074200, Pavir.5NG074300, Pavir.5NG075000, Pavir.5NG075300, Pavir.5NG076000, Pavir.5NG076300, Pavir.5NG076700, Pavir.5NG077100, Pavir.5NG077600, Pavir.5NG078300, Pavir.5NG078400, Pavir.5NG078500, Pavir.5NG078800, Pavir.5NG079500, Pavir.5NG079700,
Pavir.5NG080600, Pavir.5NG080700, Pavir.5NG080900, Pavir.5NG081000, Pavir.5NG081100, Pavir.5NG081700, Pavir.5NG081800, Pavir.5NG082600, Pavir.5NG082700, Pavir.5NG083300, Pavir.5NG084200, Pavir.5NG084400, Pavir.5NG084500, Pavir.5NG084800, Pavir.5NG085500, Pavir.5NG085600, Pavir.5NG085700, Pavir.5NG087200, Pavir.5NG087900, Pavir.5NG088000, Pavir.5NG088100, Pavir.5NG088500, Pavir.5NG089000, Pavir.5NG089400, Pavir.5NG089600,
Pavir.5NG089700, Pavir.5NG090100, Pavir.5NG090200, Pavir.5NG090500, Pavir.5NG090900, Pavir.5NG092500, Pavir.5NG093100, Pavir.5NG093300, Pavir.5NG094300, Pavir.5NG094600, Pavir.5NG095700, Pavir.5NG096300, Pavir.5NG097000, Pavir.5NG097500, Pavir.5NG097600, Pavir.5NG097700, Pavir.5NG098400, Pavir.5NG098500, Pavir.5NG098900, Pavir.5NG099400, Pavir.5NG100200, Pavir.5NG100600, Pavir.5NG100700, Pavir.5NG101400, Pavir.5NG102800,
Pavir.5NG102900, Pavir.5NG103800, Pavir.5NG103900, Pavir.5NG104400, Pavir.5NG104500, Pavir.5NG104600, Pavir.5NG105400, Pavir.5NG105600, Pavir.5NG106600, Pavir.5NG108300, Pavir.5NG108400, Pavir.5NG108900, Pavir.5NG109000, Pavir.5NG109100, Pavir.5NG109300, Pavir.5NG109400, Pavir.5NG109600, Pavir.5NG110300, Pavir.5NG110800, Pavir.5NG111400, Pavir.5NG111700, Pavir.5NG111900, Pavir.5NG112100, Pavir.5NG112200, Pavir.5NG112900,
Pavir.5NG113000, Pavir.5NG113200, Pavir.5NG114300, Pavir.5NG115100, Pavir.5NG115200, Pavir.5NG115500, Pavir.5NG115900, Pavir.5NG117300, Pavir.5NG117900, Pavir.5NG118200, Pavir.5NG118300, Pavir.5NG119600, Pavir.5NG119700, Pavir.5NG120000, Pavir.5NG121500, Pavir.5NG122200, Pavir.5NG122800, Pavir.5NG122900, Pavir.5NG123400, Pavir.5NG123900, Pavir.5NG124900, Pavir.5NG125300, Pavir.5NG126100, Pavir.5NG126200, Pavir.5NG126300
